# Drug metabolism - cytochrome P450 - Mustela nigripes (black-footed ferret)
KEGG pathway mnp00982
Organism: Mustela nigripes (black-footed ferret) (Eukaryotes > Animals > Mammals > Carnivora)
Derived from the reference map by orthology, which does not show that the pathway is active here.
Class: Metabolism > Xenobiotics biodegradation and metabolism

Reactions:
* Morphine (BAN) => Morphine-3-glucuronide. Morphine + UDP-glucuronate <=> Morphine-3-glucuronide + UDP (R08262, EC 2.4.1.17). Catalysed by glucuronosyltransferase: 132006809, 132006819, 132006824, 132013660.
* Morphine (BAN) => Morphine-6-glucuronide. Morphine + UDP-glucuronate <=> Morphine-6-glucuronide + UDP (R08263, EC 2.4.1.17). Catalysed by glucuronosyltransferase: 132006809, 132006819, 132006824, 132013660.
* Codeine (USP) => Codeine-6-glucuronide. UDP-glucuronate + Codeine <=> UDP + Codeine-6-glucuronide (R08261, EC 2.4.1.17). Catalysed by glucuronosyltransferase: 132006809, 132006819, 132006824, 132013660.
* Tamoxifen (INN) => Tamoxifen N-oxide. Tamoxifen + Oxygen + NADPH + H+ <=> Tamoxifen N-oxide + NADP+ + H2O (R08266, EC 1.14.13.8). Catalysed by dimethylaniline monooxygenase (N-oxide forming) / hypotaurine monooxygenase: FMO5 (132001390), FMO3 (132025337), FMO2 (132025339), 132025340, FMO1 (132025345), 132025346, 132026007.
* Aldophosphamide => 4-Glutathionyl cyclophosphamide. Aldophosphamide + Glutathione <=> 4-Glutathionyl cyclophosphamide + H2O (R08280, EC 2.5.1.18). Catalysed by glutathione S-transferase: GSTM3 (132000623), 132001265, 132001266, 132008732, MGST2 (132014776), 132016759, GSTO1 (132016760), 132017968, 132017970, 132018624, 132018625, MGST1 (132020622), 132023380, GSTT2B (132023382), 132023861, 132023862, 132023863, MGST3 (132025733); prostaglandin-H2 D-isomerase / glutathione transferase: HPGDS (132014046); glutathione S-transferase kappa 1: GSTK1 (132015618); glutathione S-transferase P: 132017791, 132017797.
* Aldophosphamide => Alcophosphamide. Aldophosphamide + NADH + H+ <=> Alcophosphamide + NAD+ (R08281, EC 1.1.1.1). Catalysed by S-(hydroxymethyl)glutathione dehydrogenase / alcohol dehydrogenase: ADH5 (132001609); alcohol dehydrogenase 1/7: 132001632; alcohol dehydrogenase 6: ADH6 (132014067); alcohol dehydrogenase 4: ADH4 (132001623).
* Aldophosphamide => Carboxyphosphamide. Aldophosphamide + NAD+ + H2O <=> Carboxyphosphamide + NADH + H+ (R08282, EC 1.2.1.5). Catalysed by aldehyde dehydrogenase (NAD(P)+): ALDH3A1 (132003288), 132017273, ALDH3B1 (132017745), ALDH3B2 (132017755).
* Aldophosphamide => Carboxyphosphamide. Aldophosphamide + NADP+ + H2O <=> Carboxyphosphamide + NADPH + H+ (R08283, EC 1.2.1.5). Catalysed by aldehyde dehydrogenase (NAD(P)+): ALDH3A1, 132017273, ALDH3B1, ALDH3B2.
* Lidocaine (JP19/USP/INN) => Monoethylglycinexylidide. Lidocaine <=> Monoethylglycinexylidide (R08293, EC 1.14.14.1). Catalysed by cytochrome P450 family 1 subfamily A2: 131999166.
* Lidocaine (JP19/USP/INN) => 3-Hydroxylidocaine. Lidocaine + NADPH + Oxygen + H+ <=> 3-Hydroxylidocaine + NADP+ + H2O (R08294, EC 1.14.14.1). Catalysed by cytochrome P450 family 1 subfamily A2: 131999166.
* Felbamate (USPINN) => p-Hydroxyfelbamate. Felbamate + NADPH + H+ + Oxygen <=> p-Hydroxyfelbamate + NADP+ + H2O (R08303, EC 1.14.14.-). Catalysed by cytochrome P450 family 2 subfamily E1: 132016915.
* Felbamate (USPINN) => 2-Hydroxyfelbamate. Felbamate + NADPH + H+ + Oxygen <=> 2-Hydroxyfelbamate + NADP+ + H2O (R08304, EC 1.14.14.-). Catalysed by cytochrome P450 family 2 subfamily E1: 132016915.
* 2-Phenyl-1,3-propanediol monocarbamate => 3-Carbamoyl-2-phenylpropionaldehyde. 2-Phenyl-1,3-propanediol monocarbamate + NAD+ <=> 3-Carbamoyl-2-phenylpropionaldehyde + NADH + H+ (R08306, EC 1.1.1.1). Catalysed by S-(hydroxymethyl)glutathione dehydrogenase / alcohol dehydrogenase: ADH5; alcohol dehydrogenase 1/7: 132001632; alcohol dehydrogenase 6: ADH6; alcohol dehydrogenase 4: ADH4.
* 3-Carbamoyl-2-phenylpropionaldehyde => 3-Carbamoyl-2-phenylpropionic acid. 3-Carbamoyl-2-phenylpropionaldehyde + NAD+ + H2O <=> 3-Carbamoyl-2-phenylpropionic acid + NADH + H+ (R08307, EC 1.2.1.5). Catalysed by aldehyde dehydrogenase (NAD(P)+): ALDH3A1, 132017273, ALDH3B1, ALDH3B2.
* 4-Hydroxy-5-phenyltetrahydro-1,3-oxazin-2-one => 5-Phenyl-1,3-oxazinane-2,4-dione. 4-Hydroxy-5-phenyltetrahydro-1,3-oxazin-2-one + NAD+ <=> 5-Phenyl-1,3-oxazinane-2,4-dione + NADH + H+ (R08310, EC 1.1.1.1). Catalysed by S-(hydroxymethyl)glutathione dehydrogenase / alcohol dehydrogenase: ADH5; alcohol dehydrogenase 1/7: 132001632; alcohol dehydrogenase 6: ADH6; alcohol dehydrogenase 4: ADH4.
* Didemethylcitalopram => Citalopram aldehyde. Didemethylcitalopram + H2O + Oxygen <=> Citalopram aldehyde + Ammonia + Hydrogen peroxide (R08348, EC 1.4.3.4). Catalysed by monoamine oxidase: 132006741, MAOB (132007773).
* Citalopram aldehyde => Citalopram propionic acid. Citalopram aldehyde + H2O + Oxygen <=> Citalopram propionic acid + Hydrogen peroxide (R08349, EC 1.2.3.1). Catalysed by aldehyde oxidase: 132012828, 132013436, 132013437.
* Demethylcitalopram => Citalopram aldehyde. Demethylcitalopram + Oxygen + H2O <=> Citalopram aldehyde + Methylamine + Hydrogen peroxide (R08347, EC 1.4.3.4). Catalysed by monoamine oxidase: 132006741, MAOB.
* Citalopram (USP/INN) => Citalopram aldehyde. Citalopram + Oxygen + H2O <=> Citalopram aldehyde + Dimethylamine + Hydrogen peroxide (R08346, EC 1.4.3.4). Catalysed by monoamine oxidase: 132006741, MAOB.
